One subsystem of EMBL GEMs Actinoplanes awajinensis subsp mycoplanecinus NRRL B 16712, a genome-scale metabolic model of Actinoplanes awajinensis subsp mycoplanecinus NRRL B 16712: 10 reactions and 18 genes.
The model file names no subsystems; reactions are grouped by the subsystem or pathway that their identifiers have in BiGG, VMH, KEGG or MetaCyc, so a group may be only a fragment of its pathway.

reaction | equation | compartment | EC | gene rule | PMID
Alanyl aminopeptidase (cys-gly) | Cys-Gly + H2O -> L-Cysteine + Glycine | cytosol | 3.4.13.18 | WP_067697593.1 or WP_067704761.1 or WP_067705422.1 | -
Cysteine Desulfhydrase | L-Cysteine + H2O -> Hydrogen sulfide + Ammonium + Pyruvate | cytosol | 4.4.1.8 | WP_067688865.1 | -
Cysteine synthase | O-Acetyl-L-serine + Hydrogen sulfide -> Acetate + L-Cysteine + H+ | cytosol | 2.5.1.65 | WP_067687897.1 or WP_067697931.1 or WP_067700756.1 or WP_067705529.1 | -
Cysteine transaminase | 2-Oxoglutarate + L-Cysteine <-> L-Glutamate + Mercaptopyruvate | cytosol | 2.6.1.3 | WP_083971911.1 | -
Sulfate adenyltransferase | ATP + GTP + H2O + Sulfate -> Adenosine 5'-phosphosulfate + GDP + Phosphate + Diphosphate | cytosol | 2.7.7.4 | WP_067696106.1 | -
Adenylyl-sulfate kinase | Adenosine 5'-phosphosulfate + ATP -> ADP + H+ + 3'-Phosphoadenylyl sulfate | cytosol | 2.7.1.25 | WP_067684596.1 or WP_067688644.1 | -
Phosphoadenylyl-sulfate reductase (thioredoxin) | 3'-Phosphoadenylyl sulfate + Reduced thioredoxin -> 2 H+ + Adenosine 3',5'-bisphosphate + Sulfite + Oxidized thioredoxin | cytosol | 1.8.4.8 | WP_067697267.1 or WP_067701333.1 or WP_067702040.1 | -
3',5'-bisphosphate nucleotidase | H2O + Adenosine 3',5'-bisphosphate -> AMP + Phosphate | cytosol | 3.1.3.7 | WP_067697503.1 | -
Serine O-acetyltransferase | Acetyl-CoA + L-Serine <-> O-Acetyl-L-serine + CoA | cytosol | 2.3.1.30 | WP_067704155.1 | -
O-acetyl-L-serine sulfhydrylase | O-Acetyl-L-serine + Thiosulfate -> Acetate + S-Sulfo-L-cysteine | cytosol | 2.5.1.47 | WP_067697931.1 or WP_067702703.1 | -

Genes: WP_067684596.1, WP_067688644.1, WP_067697593.1, WP_067704761.1, WP_067705422.1, WP_067697503.1, WP_067688865.1, WP_067687897.1, WP_067697931.1, WP_067700756.1, WP_067705529.1, WP_083971911.1, WP_067697267.1, WP_067701333.1, WP_067702040.1, WP_067696106.1, WP_067704155.1, WP_067702703.1

Subsystem: Cysteine Metabolism